MapMan bin: RNA biosynthesis > RNA polymerase II-dependent transcription > transcription elongation > regulatory protein (MINIYO)
Species: Cenchrus purpureus
Database: MapMan bin assignment (PLAZA 5.0)
Identifier: 15.3.5.5
Parent bin: RNA biosynthesis > RNA polymerase II-dependent transcription > transcription elongation

Genes assigned to this bin (2):
- GWHGAORA029668
- GWHGAORA056826
